Organism: Saccharum spontaneum
Source: MapMan bin assignment (PLAZA 5.0)

Component ASH2 (4):
Sspon.05G0019750-1A, Sspon.05G0019750-2B, Sspon.05G0019750-3C, Sspon.05G0019750-4D

Component RBL (3):
Sspon.01G0005930-1P, Sspon.01G0005930-1A, Sspon.01G0005930-2B

Component WDR5 (5):
Sspon.01G0027620-1A Sspon.01G0027620-2B Sspon.02G0004730-1A Sspon.02G0004730-2B Sspon.02G0004730-4D

Auxiliary component S2Lb (3):
Sspon.02G0026000-1A, Sspon.02G0026000-3C, Sspon.05G0004440-1A

MapMan bin: Chromatin organisation > post-translational histone modification > histone lysine methylation > COMPASS histone trimethylation complex
Identifier: 12.3.3.1
Parent bin: Chromatin organisation > post-translational histone modification > histone lysine methylation
Child terms with annotated genes: Chromatin organisation > post-translational histone modification > histone lysine methylation > COMPASS histone trimethylation complex > component ASH2 (4); Chromatin organisation > post-translational histone modification > histone lysine methylation > COMPASS histone trimethylation complex > component RBL (3); Chromatin organisation > post-translational histone modification > histone lysine methylation > COMPASS histone trimethylation complex > component WDR5 (5); Chromatin organisation > post-translational histone modification > histone lysine methylation > COMPASS histone trimethylation complex > auxiliary component S2Lb (3)
